Clusters of the STRING functional association network
Organism: Aegilops tauschii
Each line gives the genes, then the name.

A0A452XJU2 (Bulb-type lectin domain-containing protein); A0A453EG05 (Uncharacterized protein); A0A453LMT2 (Transpos_assoc domain-containing protein); A0A453RR11 (Uncharacterized protein); A0A453SWK3 (Uncharacterized protein) -> Aspartyl protease, and Transposon, En/Spm-like
A0A452Y1B6 (Nfu_N domain-containing protein); A0A452ZYD8 (Iron-sulfur cluster assembly protein); A0A453DSM7 (Uncharacterized protein); A0A453EUH1 (Aminotran_5 domain-containing protein); A0A453FPN1 (Uncharacterized protein); A0A453FUR1 (Uncharacterized protein); A0A453H8U3 (Fe-S_biosyn domain-containing protein); A0A453HIK5 (Uncharacterized protein); A0A453HP12 (Aminotran_5 domain-containing protein); A0A453I800 (Uncharacterized protein); A0A453IGV3 (Uncharacterized protein); A0A453JTJ1 (Uncharacterized protein); A0A453KMC4 (Aminotran_5 domain-containing protein); A0A453LWK5 (Uncharacterized protein); A0A453NXR2 (Uncharacterized protein); A0A453QNN0 (Fe-S_biosyn domain-containing protein); A0A453SYA2 (Molybdenum cofactor sulfurase) -> Iron-sulfur cluster assembly, and Prosthetic group metabolic process
A0A453CXS6 (Uncharacterized protein); A0A453GF20 (Uncharacterized protein); A0A453HXS6 (Uncharacterized protein); A0A453M663 (DUF4219 domain-containing protein); A0A453N2T9 (DUF659 domain-containing protein); A0A453SVM6 (CCHC-type domain-containing protein) -> Mixed, incl. Domain of unknown function DUF4219, and Domain of unknown function DUF659
A0A453DSM7 (Uncharacterized protein); A0A453EUH1 (Aminotran_5 domain-containing protein); A0A453FUR1 (Uncharacterized protein); A0A453H8U3 (Fe-S_biosyn domain-containing protein); A0A453HIK5 (Uncharacterized protein); A0A453HP12 (Aminotran_5 domain-containing protein); A0A453I800 (Uncharacterized protein); A0A453JTJ1 (Uncharacterized protein); A0A453LWK5 (Uncharacterized protein); A0A453NXR2 (Uncharacterized protein); A0A453QNN0 (Fe-S_biosyn domain-containing protein) -> Iron-sulfur cluster assembly, and Sulfur amino acid catabolic process
A0A452XFL4 (CCHC-type domain-containing protein); A0A453C5S3 (Uncharacterized protein); A0A453DLB0 (Uncharacterized protein); A0A453FAS3 (Myb_DNA-bind_3 domain-containing protein); A0A453GJ35 (Uncharacterized protein); A0A453GJW0 (Uncharacterized protein); A0A453GSF7 (CCHC-type domain-containing protein); A0A453I2I4 (Uncharacterized protein); A0A453J377 (CCHC-type domain-containing protein); A0A453T413 (Uncharacterized protein); A0A453TCK2 (CCHC-type domain-containing protein); A0A453TDQ7 (Uncharacterized protein) -> Gag-polypeptide of LTR copia-type, and DNA integration
A0A453C5S3 (Uncharacterized protein); A0A453GJ35 (Uncharacterized protein); A0A453T413 (Uncharacterized protein); A0A453TCK2 (CCHC-type domain-containing protein); A0A453TDQ7 (Uncharacterized protein) -> DNA integration, and Gag-polypeptide of LTR copia-type
A0A453DSM7 (Uncharacterized protein); A0A453HP12 (Aminotran_5 domain-containing protein); A0A453I800 (Uncharacterized protein); A0A453LWK5 (Uncharacterized protein); A0A453NXR2 (Uncharacterized protein); A0A453QNN0 (Fe-S_biosyn domain-containing protein) -> Iron-sulfur cluster assembly
A0A452XK48 (Receptor-like serine/threonine-protein kinase); A0A452Z614 (Retrotrans_gag domain-containing protein); A0A453BLC1 (Retrotrans_gag domain-containing protein); A0A453G9K9 (Uncharacterized protein); A0A453P549 (Uncharacterized protein) -> LDOC1-related, and PAN-like domain
A0A452XFE2 (F-box domain-containing protein); A0A452XPQ2 (DUF295 domain-containing protein); A0A453DM14 (DUF295 domain-containing protein); A0A453G563 (Uncharacterized protein); A0A453GUX1 (DUF295 domain-containing protein); A0A453IZA6 (UDENN domain-containing protein); A0A453Q586 (Uncharacterized protein) -> Mixed, incl. dDENN domain, and Plant antimicrobial peptide
A0A452ZX65 (Uncharacterized protein); A0A453B8N7 (RWD domain-containing protein); A0A453BYM3 (RING-type E3 ubiquitin transferase); A0A453CHI2 (Uncharacterized protein); A0A453D5S9 (F-box domain-containing protein); A0A453DF59 (Uncharacterized protein); A0A453DF75 (Uncharacterized protein); A0A453DF79 (Uncharacterized protein); A0A453F1Q5 (Protein kinase domain-containing protein); A0A453F3W0 (Radical_SAM domain-containing protein); A0A453FTG4 (Protein kinase domain-containing protein); A0A453GPM1 (Uncharacterized protein); A0A453HCJ2 (Uncharacterized protein); A0A453HGM2 (F-box domain-containing protein); A0A453IQA4 (Radical_SAM domain-containing protein); A0A453IQW2 (Uncharacterized protein); A0A453IS89 (Uncharacterized protein); A0A453J6M4 (Uncharacterized protein); A0A453JFY8 (Uncharacterized protein); A0A453K018 (Uncharacterized protein); A0A453KDZ5 (Uncharacterized protein); A0A453LKU2 (Uncharacterized protein); A0A453MNR3 (Uncharacterized protein); A0A453Q964 (Uncharacterized protein); A0A453RN40 (TOG domain-containing protein); A0A453T8Z4 (Uncharacterized protein) -> Mostly uncharacterized, incl. Methyltransferase (Class A), and Kelch
A0A452ZX65 (Uncharacterized protein); A0A453B8N7 (RWD domain-containing protein); A0A453BYM3 (RING-type E3 ubiquitin transferase); A0A453CHI2 (Uncharacterized protein); A0A453D5S9 (F-box domain-containing protein); A0A453DF59 (Uncharacterized protein); A0A453DF75 (Uncharacterized protein); A0A453F1Q5 (Protein kinase domain-containing protein); A0A453F3W0 (Radical_SAM domain-containing protein); A0A453FTG4 (Protein kinase domain-containing protein); A0A453GPM1 (Uncharacterized protein); A0A453HCJ2 (Uncharacterized protein); A0A453HGM2 (F-box domain-containing protein); A0A453IQA4 (Radical_SAM domain-containing protein); A0A453IS89 (Uncharacterized protein); A0A453JFY8 (Uncharacterized protein); A0A453KDZ5 (Uncharacterized protein); A0A453MNR3 (Uncharacterized protein); A0A453Q964 (Uncharacterized protein); A0A453RN40 (TOG domain-containing protein); A0A453T8Z4 (Uncharacterized protein) -> Mixed, incl. Methyltransferase (Class A), and Kelch
A0A452ZX65 (Uncharacterized protein); A0A453B8N7 (RWD domain-containing protein); A0A453CHI2 (Uncharacterized protein); A0A453D5S9 (F-box domain-containing protein); A0A453DF75 (Uncharacterized protein); A0A453F1Q5 (Protein kinase domain-containing protein); A0A453FTG4 (Protein kinase domain-containing protein); A0A453HGM2 (F-box domain-containing protein); A0A453IS89 (Uncharacterized protein); A0A453KDZ5 (Uncharacterized protein); A0A453MNR3 (Uncharacterized protein); A0A453Q964 (Uncharacterized protein); A0A453RN40 (TOG domain-containing protein) -> Mixed, incl. Kelch, and CLASP N terminal
A0A452ZX65 (Uncharacterized protein); A0A453B8N7 (RWD domain-containing protein); A0A453CHI2 (Uncharacterized protein); A0A453F1Q5 (Protein kinase domain-containing protein); A0A453FTG4 (Protein kinase domain-containing protein); A0A453MNR3 (Uncharacterized protein); A0A453Q964 (Uncharacterized protein); A0A453RN40 (TOG domain-containing protein) -> Mixed, incl. CLASP N terminal, and RWD domain
A0A453BYM3 (RING-type E3 ubiquitin transferase); A0A453F3W0 (Radical_SAM domain-containing protein); A0A453HCJ2 (Uncharacterized protein); A0A453IQA4 (Radical_SAM domain-containing protein); A0A453JFY8 (Uncharacterized protein) -> Methyltransferase (Class A), and E3 ubiquitin-protein ligase PUB22/23/24-like
A0A453EUH1 (Aminotran_5 domain-containing protein); A0A453FUR1 (Uncharacterized protein); A0A453H8U3 (Fe-S_biosyn domain-containing protein); A0A453HIK5 (Uncharacterized protein); A0A453JTJ1 (Uncharacterized protein) -> Mixed, incl. FeS cluster biogenesis, and Sulfur amino acid catabolic process
A0A452XDC5 (Uncharacterized protein); A0A452XDQ7 (Uncharacterized protein); A0A452XF67 (Uncharacterized protein); A0A452XXI4 (Uncharacterized protein); A0A452YBB7 (Glyco_hydro_18 domain-containing protein); A0A452YL00 (Uncharacterized protein); A0A452YL58 (Uncharacterized protein); A0A452Z093 (Uncharacterized protein); A0A452ZH15 (Uncharacterized protein); A0A452ZJC0 (Uncharacterized protein); A0A452ZVT0 (Uncharacterized protein); A0A453B5Y5 (SCAPER_N domain-containing protein); A0A453BZZ3 (GRAS domain-containing protein); A0A453C3N1 (Bet_v_1 domain-containing protein); A0A453CPF8 (Uncharacterized protein); A0A453CW96 (Bet_v_1 domain-containing protein); A0A453CWE1 (Bet_v_1 domain-containing protein); A0A453CWE5 (Bet_v_1 domain-containing protein); A0A453CY52 (RING-type E3 ubiquitin transferase); A0A453D196 (Uncharacterized protein); A0A453D9A7 (Bet_v_1 domain-containing protein); A0A453DE84 (Uncharacterized protein); A0A453EQF2 (Uncharacterized protein); A0A453F7G5 (Uncharacterized protein); A0A453G8S2 (Uncharacterized protein); A0A453I9M2 (Bet_v_1 domain-containing protein); A0A453IA42 (Uncharacterized protein); A0A453II82 (Uncharacterized protein); A0A453ISW0 (Uncharacterized protein); A0A453J056 (Uncharacterized protein); A0A453J8G5 (C2 NT-type domain-containing protein); A0A453JHF5 (Bet_v_1 domain-containing protein); A0A453JJ07 (Uncharacterized protein); A0A453JZJ1 (Bet_v_1 domain-containing protein); A0A453K4Z7 (Uncharacterized protein); A0A453L3F6 (Uncharacterized protein); A0A453LHH0 (Uncharacterized protein); A0A453LLT2 (Uncharacterized protein); A0A453M1K1 (Uncharacterized protein); A0A453MRE6 (Uncharacterized protein); A0A453NGA3 (Uncharacterized protein); A0A453PR10 (Uncharacterized protein); A0A453PRA8 (Uncharacterized protein); A0A453Q759 (Uncharacterized protein); A0A453QTQ3 (Bulb-type lectin domain-containing protein); A0A453R1J7 (Bet_v_1 domain-containing protein); A0A453RA47 (Alginate_lyase2 domain-containing protein); A0A453S0A5 (Uncharacterized protein); A0A453SNV9 (Uncharacterized protein); A0A453TDR6 (Bet_v_1 domain-containing protein) -> Mixed, incl. Kiwellin-like, and Bet v I/Major latex protein
A0A452XDC5 (Uncharacterized protein); A0A452XDQ7 (Uncharacterized protein); A0A452XF67 (Uncharacterized protein); A0A452YBB7 (Glyco_hydro_18 domain-containing protein); A0A452YL00 (Uncharacterized protein); A0A452YL58 (Uncharacterized protein); A0A452Z093 (Uncharacterized protein); A0A452ZH15 (Uncharacterized protein); A0A452ZVT0 (Uncharacterized protein); A0A453B5Y5 (SCAPER_N domain-containing protein); A0A453BZZ3 (GRAS domain-containing protein); A0A453C3N1 (Bet_v_1 domain-containing protein); A0A453CPF8 (Uncharacterized protein); A0A453CW96 (Bet_v_1 domain-containing protein); A0A453CWE1 (Bet_v_1 domain-containing protein); A0A453CWE5 (Bet_v_1 domain-containing protein); A0A453D196 (Uncharacterized protein); A0A453EQF2 (Uncharacterized protein); A0A453F7G5 (Uncharacterized protein); A0A453G8S2 (Uncharacterized protein); A0A453I9M2 (Bet_v_1 domain-containing protein); A0A453IA42 (Uncharacterized protein); A0A453ISW0 (Uncharacterized protein); A0A453J056 (Uncharacterized protein); A0A453JHF5 (Bet_v_1 domain-containing protein); A0A453K4Z7 (Uncharacterized protein); A0A453LHH0 (Uncharacterized protein); A0A453LLT2 (Uncharacterized protein); A0A453M1K1 (Uncharacterized protein); A0A453MRE6 (Uncharacterized protein); A0A453PR10 (Uncharacterized protein); A0A453PRA8 (Uncharacterized protein); A0A453Q759 (Uncharacterized protein); A0A453QTQ3 (Bulb-type lectin domain-containing protein); A0A453R1J7 (Bet_v_1 domain-containing protein); A0A453RA47 (Alginate_lyase2 domain-containing protein); A0A453S0A5 (Uncharacterized protein) -> Mixed, incl. Kiwellin-like, and Bet v I type allergen
A0A452XDC5 (Uncharacterized protein); A0A452XF67 (Uncharacterized protein); A0A452YBB7 (Glyco_hydro_18 domain-containing protein); A0A452YL00 (Uncharacterized protein); A0A452YL58 (Uncharacterized protein); A0A452ZH15 (Uncharacterized protein); A0A453B5Y5 (SCAPER_N domain-containing protein); A0A453BZZ3 (GRAS domain-containing protein); A0A453C3N1 (Bet_v_1 domain-containing protein); A0A453CPF8 (Uncharacterized protein); A0A453CW96 (Bet_v_1 domain-containing protein); A0A453CWE1 (Bet_v_1 domain-containing protein); A0A453CWE5 (Bet_v_1 domain-containing protein); A0A453D196 (Uncharacterized protein); A0A453EQF2 (Uncharacterized protein); A0A453F7G5 (Uncharacterized protein); A0A453G8S2 (Uncharacterized protein); A0A453I9M2 (Bet_v_1 domain-containing protein); A0A453IA42 (Uncharacterized protein); A0A453ISW0 (Uncharacterized protein); A0A453J056 (Uncharacterized protein); A0A453JHF5 (Bet_v_1 domain-containing protein); A0A453K4Z7 (Uncharacterized protein); A0A453LHH0 (Uncharacterized protein); A0A453LLT2 (Uncharacterized protein); A0A453M1K1 (Uncharacterized protein); A0A453MRE6 (Uncharacterized protein); A0A453PR10 (Uncharacterized protein); A0A453PRA8 (Uncharacterized protein); A0A453QTQ3 (Bulb-type lectin domain-containing protein); A0A453R1J7 (Bet_v_1 domain-containing protein); A0A453S0A5 (Uncharacterized protein) -> Mixed, incl. Kiwellin-like, and Bet v I type allergen
A0A452XF67 (Uncharacterized protein); A0A452YBB7 (Glyco_hydro_18 domain-containing protein); A0A452YL00 (Uncharacterized protein); A0A452YL58 (Uncharacterized protein); A0A453B5Y5 (SCAPER_N domain-containing protein); A0A453BZZ3 (GRAS domain-containing protein); A0A453C3N1 (Bet_v_1 domain-containing protein); A0A453CPF8 (Uncharacterized protein); A0A453CW96 (Bet_v_1 domain-containing protein); A0A453CWE1 (Bet_v_1 domain-containing protein); A0A453CWE5 (Bet_v_1 domain-containing protein); A0A453D196 (Uncharacterized protein); A0A453F7G5 (Uncharacterized protein); A0A453I9M2 (Bet_v_1 domain-containing protein); A0A453IA42 (Uncharacterized protein); A0A453ISW0 (Uncharacterized protein); A0A453J056 (Uncharacterized protein); A0A453JHF5 (Bet_v_1 domain-containing protein); A0A453K4Z7 (Uncharacterized protein); A0A453LHH0 (Uncharacterized protein); A0A453LLT2 (Uncharacterized protein); A0A453M1K1 (Uncharacterized protein); A0A453MRE6 (Uncharacterized protein); A0A453PR10 (Uncharacterized protein); A0A453QTQ3 (Bulb-type lectin domain-containing protein); A0A453R1J7 (Bet_v_1 domain-containing protein); A0A453S0A5 (Uncharacterized protein) -> Mixed, incl. Bet v I type allergen, and Kiwellin-like
A0A452XF67 (Uncharacterized protein); A0A452YBB7 (Glyco_hydro_18 domain-containing protein); A0A452YL00 (Uncharacterized protein); A0A452YL58 (Uncharacterized protein); A0A453B5Y5 (SCAPER_N domain-containing protein); A0A453C3N1 (Bet_v_1 domain-containing protein); A0A453CPF8 (Uncharacterized protein); A0A453CW96 (Bet_v_1 domain-containing protein); A0A453CWE1 (Bet_v_1 domain-containing protein); A0A453CWE5 (Bet_v_1 domain-containing protein); A0A453D196 (Uncharacterized protein); A0A453F7G5 (Uncharacterized protein); A0A453I9M2 (Bet_v_1 domain-containing protein); A0A453IA42 (Uncharacterized protein); A0A453J056 (Uncharacterized protein); A0A453JHF5 (Bet_v_1 domain-containing protein); A0A453K4Z7 (Uncharacterized protein); A0A453LHH0 (Uncharacterized protein); A0A453LLT2 (Uncharacterized protein); A0A453MRE6 (Uncharacterized protein); A0A453R1J7 (Bet_v_1 domain-containing protein); A0A453S0A5 (Uncharacterized protein) -> Mixed, incl. Bet v I type allergen, and Kiwellin-like
A0A452YBB7 (Glyco_hydro_18 domain-containing protein); A0A452YL00 (Uncharacterized protein); A0A452YL58 (Uncharacterized protein); A0A453B5Y5 (SCAPER_N domain-containing protein); A0A453C3N1 (Bet_v_1 domain-containing protein); A0A453CPF8 (Uncharacterized protein); A0A453CWE1 (Bet_v_1 domain-containing protein); A0A453F7G5 (Uncharacterized protein); A0A453I9M2 (Bet_v_1 domain-containing protein); A0A453IA42 (Uncharacterized protein); A0A453JHF5 (Bet_v_1 domain-containing protein); A0A453K4Z7 (Uncharacterized protein); A0A453LHH0 (Uncharacterized protein); A0A453LLT2 (Uncharacterized protein); A0A453MRE6 (Uncharacterized protein); A0A453S0A5 (Uncharacterized protein) -> Mixed, incl. Bet v I type allergen, and Kiwellin-like
A0A452YBB7 (Glyco_hydro_18 domain-containing protein); A0A452YL00 (Uncharacterized protein); A0A452YL58 (Uncharacterized protein); A0A453B5Y5 (SCAPER_N domain-containing protein); A0A453C3N1 (Bet_v_1 domain-containing protein); A0A453CPF8 (Uncharacterized protein); A0A453CWE1 (Bet_v_1 domain-containing protein); A0A453IA42 (Uncharacterized protein); A0A453JHF5 (Bet_v_1 domain-containing protein); A0A453K4Z7 (Uncharacterized protein); A0A453LHH0 (Uncharacterized protein) -> Mixed, incl. Bet v I type allergen, and Tube development
A0A452YBB7 (Glyco_hydro_18 domain-containing protein); A0A453C3N1 (Bet_v_1 domain-containing protein); A0A453CPF8 (Uncharacterized protein); A0A453IA42 (Uncharacterized protein); A0A453K4Z7 (Uncharacterized protein); A0A453LHH0 (Uncharacterized protein) -> Mixed, incl. Chitinase-like, and Bet v I type allergen
A0A452XXI4 (Uncharacterized protein); A0A452ZJC0 (Uncharacterized protein); A0A453CY52 (RING-type E3 ubiquitin transferase); A0A453D9A7 (Bet_v_1 domain-containing protein); A0A453II82 (Uncharacterized protein); A0A453J8G5 (C2 NT-type domain-containing protein); A0A453JZJ1 (Bet_v_1 domain-containing protein); A0A453NGA3 (Uncharacterized protein); A0A453SNV9 (Uncharacterized protein); A0A453TDR6 (Bet_v_1 domain-containing protein) -> Mixed, incl. Bet v I/Major latex protein, and N-terminal C2 in EEIG1 and EHBP1 proteins
A0A452XXI4 (Uncharacterized protein); A0A452ZJC0 (Uncharacterized protein); A0A453NGA3 (Uncharacterized protein); A0A453SNV9 (Uncharacterized protein); A0A453TDR6 (Bet_v_1 domain-containing protein) -> Mixed, incl. Bet v I type allergen, and PADRE domain
A0A453CY52 (RING-type E3 ubiquitin transferase); A0A453D9A7 (Bet_v_1 domain-containing protein); A0A453II82 (Uncharacterized protein); A0A453J8G5 (C2 NT-type domain-containing protein); A0A453JZJ1 (Bet_v_1 domain-containing protein) -> Bet v I/Major latex protein, and N-terminal C2 in EEIG1 and EHBP1 proteins
A0A452XCL5 (Uncharacterized protein); A0A452XF59 (Uncharacterized protein); A0A452XIN5 (LRRNT_2 domain-containing protein); A0A452XKU1 (Uncharacterized protein); A0A452XNS3 (Uncharacterized protein); A0A452YK26 (Uncharacterized protein); A0A452YWJ5 (Uncharacterized protein); A0A452YZ04 (Uncharacterized protein); A0A452ZGD9 (Uncharacterized protein); A0A452ZNN7 (Bulb-type lectin domain-containing protein); A0A453AFH9 (Uncharacterized protein); A0A453ALV8 (Uncharacterized protein); A0A453BAA8 (Uncharacterized protein); A0A453BV52 (TF-B3 domain-containing protein); A0A453CV75 (Uncharacterized protein); A0A453CVD8 (Uncharacterized protein); A0A453DN57 (Uncharacterized protein); A0A453EFP1 (Uncharacterized protein); A0A453EK90 (Uncharacterized protein); A0A453EQN7 (Uncharacterized protein); A0A453EUA1 (Uncharacterized protein); A0A453F8L7 (Uncharacterized protein); A0A453FZX4 (Uncharacterized protein); A0A453G030 (Uncharacterized protein); A0A453GMB4 (Uncharacterized protein); A0A453HBY7 (Uncharacterized protein); A0A453HMD9 (Uncharacterized protein); A0A453HYE3 (Uncharacterized protein); A0A453I601 (Uncharacterized protein); A0A453IFA4 (Uncharacterized protein); A0A453IYD0 (TMEM131_like domain-containing protein); A0A453KQT3 (Uncharacterized protein); A0A453L4H0 (F-box domain-containing protein); A0A453N7I1 (AAI domain-containing protein); A0A453P8K0 (Uncharacterized protein); A0A453PIV8 (Uncharacterized protein); A0A453PWF6 (Uncharacterized protein); A0A453Q4E8 (Uncharacterized protein); A0A453QDV1 (TF-B3 domain-containing protein); A0A453QG66 (G domain-containing protein); A0A453QH06 (Uncharacterized protein); A0A453QYY8 (Uncharacterized protein); A0A453R3J1 (Uncharacterized protein) -> Mostly uncharacterized, incl. TPR and ankyrin repeat-containing protein 1, and B3 DNA binding domain
A0A452XCL5 (Uncharacterized protein); A0A452XF59 (Uncharacterized protein); A0A452XIN5 (LRRNT_2 domain-containing protein); A0A452YK26 (Uncharacterized protein); A0A452YWJ5 (Uncharacterized protein); A0A452YZ04 (Uncharacterized protein); A0A452ZGD9 (Uncharacterized protein); A0A452ZNN7 (Bulb-type lectin domain-containing protein); A0A453AFH9 (Uncharacterized protein); A0A453BAA8 (Uncharacterized protein); A0A453BV52 (TF-B3 domain-containing protein); A0A453CV75 (Uncharacterized protein); A0A453CVD8 (Uncharacterized protein); A0A453DN57 (Uncharacterized protein); A0A453EFP1 (Uncharacterized protein); A0A453EK90 (Uncharacterized protein); A0A453EQN7 (Uncharacterized protein); A0A453EUA1 (Uncharacterized protein); A0A453F8L7 (Uncharacterized protein); A0A453FZX4 (Uncharacterized protein); A0A453G030 (Uncharacterized protein); A0A453GMB4 (Uncharacterized protein); A0A453HBY7 (Uncharacterized protein); A0A453HMD9 (Uncharacterized protein); A0A453HYE3 (Uncharacterized protein); A0A453I601 (Uncharacterized protein); A0A453IFA4 (Uncharacterized protein); A0A453KQT3 (Uncharacterized protein); A0A453L4H0 (F-box domain-containing protein); A0A453N7I1 (AAI domain-containing protein); A0A453P8K0 (Uncharacterized protein); A0A453PWF6 (Uncharacterized protein); A0A453Q4E8 (Uncharacterized protein); A0A453QDV1 (TF-B3 domain-containing protein); A0A453QG66 (G domain-containing protein); A0A453QH06 (Uncharacterized protein); A0A453QYY8 (Uncharacterized protein); A0A453R3J1 (Uncharacterized protein) -> Mostly uncharacterized, incl. TPR and ankyrin repeat-containing protein 1, and B3 DNA binding domain
A0A452XF59 (Uncharacterized protein); A0A452XIN5 (LRRNT_2 domain-containing protein); A0A452YK26 (Uncharacterized protein); A0A452YWJ5 (Uncharacterized protein); A0A452YZ04 (Uncharacterized protein); A0A452ZGD9 (Uncharacterized protein); A0A452ZNN7 (Bulb-type lectin domain-containing protein); A0A453BAA8 (Uncharacterized protein); A0A453BV52 (TF-B3 domain-containing protein); A0A453DN57 (Uncharacterized protein); A0A453EFP1 (Uncharacterized protein); A0A453EK90 (Uncharacterized protein); A0A453EQN7 (Uncharacterized protein); A0A453EUA1 (Uncharacterized protein); A0A453F8L7 (Uncharacterized protein); A0A453FZX4 (Uncharacterized protein); A0A453GMB4 (Uncharacterized protein); A0A453HMD9 (Uncharacterized protein); A0A453HYE3 (Uncharacterized protein); A0A453I601 (Uncharacterized protein); A0A453IFA4 (Uncharacterized protein); A0A453KQT3 (Uncharacterized protein); A0A453PWF6 (Uncharacterized protein); A0A453QDV1 (TF-B3 domain-containing protein); A0A453QH06 (Uncharacterized protein); A0A453R3J1 (Uncharacterized protein) -> Mostly uncharacterized, incl. B3 DNA binding domain, and PAM2-containing protein CID1/CID2
A0A452XIN5 (LRRNT_2 domain-containing protein); A0A452YK26 (Uncharacterized protein); A0A452YZ04 (Uncharacterized protein); A0A452ZGD9 (Uncharacterized protein); A0A453BAA8 (Uncharacterized protein); A0A453DN57 (Uncharacterized protein); A0A453EUA1 (Uncharacterized protein); A0A453F8L7 (Uncharacterized protein); A0A453FZX4 (Uncharacterized protein); A0A453GMB4 (Uncharacterized protein); A0A453I601 (Uncharacterized protein); A0A453IFA4 (Uncharacterized protein); A0A453KQT3 (Uncharacterized protein); A0A453PWF6 (Uncharacterized protein); A0A453QDV1 (TF-B3 domain-containing protein); A0A453QH06 (Uncharacterized protein) -> Mostly uncharacterized, incl. PAM2-containing protein CID1/CID2, and Photosystem II 10 kDa polypeptide PsbR
A0A452XIN5 (LRRNT_2 domain-containing protein); A0A452YK26 (Uncharacterized protein); A0A453BAA8 (Uncharacterized protein); A0A453DN57 (Uncharacterized protein); A0A453EUA1 (Uncharacterized protein); A0A453F8L7 (Uncharacterized protein); A0A453FZX4 (Uncharacterized protein); A0A453I601 (Uncharacterized protein); A0A453IFA4 (Uncharacterized protein); A0A453PWF6 (Uncharacterized protein); A0A453QDV1 (TF-B3 domain-containing protein) -> Mostly uncharacterized, incl. PAM2-containing protein CID1/CID2, and Photosystem II 10 kDa polypeptide PsbR
A0A453DN57 (Uncharacterized protein); A0A453EUA1 (Uncharacterized protein); A0A453F8L7 (Uncharacterized protein); A0A453FZX4 (Uncharacterized protein); A0A453I601 (Uncharacterized protein) -> Mixed, incl. PAM2-containing protein CID1/CID2, and Vesicle docking
A0A452YZ04 (Uncharacterized protein); A0A452ZGD9 (Uncharacterized protein); A0A453GMB4 (Uncharacterized protein); A0A453KQT3 (Uncharacterized protein); A0A453QH06 (Uncharacterized protein) -> Mixed, incl. QLQ is named after the conserved Gln, Leu, Gln motif. QLQ is found at the N-terminus of SWI2/SNF2 protein, which has been shown to be involved in protein-protein interactions. QLQ has been postulated to be involved in mediating protein interactions ..., and Oxidoreductase activity, acting on the CH-CH group of donors, NAD or NADP as acceptor
A0A452XF59 (Uncharacterized protein); A0A452ZNN7 (Bulb-type lectin domain-containing protein); A0A453EFP1 (Uncharacterized protein); A0A453EK90 (Uncharacterized protein); A0A453EQN7 (Uncharacterized protein); A0A453HYE3 (Uncharacterized protein); A0A453R3J1 (Uncharacterized protein) -> Mixed, incl. Alkylbase DNA N-glycosylase activity, and Recognition of pollen
